One subsystem of EMBL GEMs Salegentibacter holothuriorum DSM 23405, a genome-scale metabolic model of Salegentibacter holothuriorum DSM 23405: 12 reactions and 14 genes.
The model file names no subsystems; reactions are grouped by the subsystem or pathway that their identifiers have in BiGG, VMH, KEGG or MetaCyc, so a group may be only a fragment of its pathway.

reaction | equation | compartment | EC | gene rule | PMID
Aspartate kinase | L-Aspartate + ATP <-> 4-Phospho-L-aspartate + ADP | cytosol | 2.7.2.4 | WP_079719103.1 or WP_079719328.1 | -
Aspartate-semialdehyde dehydrogenase | L-Aspartate 4-semialdehyde + NADP+ + Phosphate <-> 4-Phospho-L-aspartate + H+ + NADPH | cytosol | 1.2.1.11 | WP_079720167.1 | -
L-allo-threonine dehydrogenase | L-Allo-threonine + NADP+ <-> L-2-Amino-3-oxobutanoate + H+ + NADPH | cytosol | 1.1.1.381 | WP_079718989.1 or WP_079720115.1 | -
Homoserine dehydrogenase (NADPH) | L-Homoserine + NADP+ <-> L-Aspartate 4-semialdehyde + H+ + NADPH | cytosol | 1.1.1.3 | WP_079719328.1 | -
Dihydrodipicolinate synthase | L-Aspartate 4-semialdehyde + Pyruvate -> 2,3-Dihydrodipicolinate + H+ + 2 H2O | cytosol | - | WP_079719679.1 | -
Homoserine kinase | ATP + L-Homoserine -> ADP + H+ + O-Phospho-L-homoserine | cytosol | 2.7.1.39 | WP_079719327.1 | -
Threonine synthase | H2O + O-Phospho-L-homoserine -> Phosphate + L-Threonine | cytosol | 4.2.3.1 | WP_079719326.1 | -
Succinyl-diaminopimelate desuccinylase | H2O + N-Succinyl-LL-2,6-diaminoheptanedioate -> LL-2,6-Diaminoheptanedioate + Succinate | cytosol | 3.5.1.18 | - | -
Diaminopimelate epimerase | LL-2,6-Diaminoheptanedioate <-> Meso-2,6-Diaminoheptanedioate | cytosol | 5.1.1.7 | WP_079719635.1 | -
Diaminopimelate decarboxylase | Meso-2,6-Diaminoheptanedioate + H+ -> CO2 + L-Lysine | cytosol | 4.1.1.20 | WP_079719678.1 or WP_079719779.1 | -
Succinyldiaminopimelate transaminase | 2-Oxoglutarate + N-Succinyl-LL-2,6-diaminoheptanedioate <-> L-Glutamate + N-Succinyl-2-L-amino-6-oxoheptanedioate | cytosol | 2.6.1.17 | WP_079721628.1 | -
Tetrahydrodipicolinate succinylase | H2O + Succinyl-CoA + 2,3,4,5-Tetrahydrodipicolinate -> CoA + N-Succinyl-2-L-amino-6-oxoheptanedioate | cytosol | 2.3.1.117 | WP_079719343.1 or WP_079721402.1 | -

Subsystem: Threonine and Lysine Metabolism